Bile acid biosynthesis in Thalassarche chlororhynchos

Class: Lipid metabolism. Proteins placed by automatic annotation (unreviewed entries).

Other members. Genes: Cyp7a1 (THACHL_R01980, A0A7L3JIZ7)
